EMBL GEMs Nitrosomonas mobilis: genome-scale metabolic model of Nitrosomonas mobilis
Built automatically with CarveMe from the RefSeq genome (Machado et al. 2018, PMID 30192979).

The model has 1292 reactions, 981 metabolites and 594 genes. Metabolites by compartment: cytosol 725, periplasm 164, extracellular space 92.
The model file names no subsystems; reactions are grouped by the subsystem or pathway that their identifiers have in BiGG, VMH, KEGG or MetaCyc, so a group may be only a fragment of its pathway.

Subsystems (reactions, genes):
- Glycerophospholipid metabolism: 152, 20
- Cofactor and Prosthetic Group Biosynthesis: 122, 100
- Cell Envelope Biosynthesis: 100, 42
- Exchange and demand reactions: 94, 0
- Transport, Inner Membrane: 91, 28
- Nucleotide Salvage Pathway: 73, 44
- Membrane Lipid Metabolism: 54, 17
- Transport, Outer Membrane Porin: 53, 3
- Alternate Carbon Metabolism: 42, 37
- Transport: 35, 27
- Inorganic Ion Transport and Metabolism: 28, 18
- Murein Recycling: 27, 20
- Arginine and proline metabolism: 26, 23
- Purine and Pyrimidine Biosynthesis: 24, 22
- Glycolysis / Gluconeogenesis: 19, 31
- Tyrosine, Tryptophan, and Phenylalanine Metabolism: 19, 20
- Transport, extracellular: 18, 15
- Valine, leucine, and isoleucine metabolism: 15, 11
- Transport, Outer Membrane: 14, 13
- Methionine Metabolism: 12, 11
- Threonine and Lysine Metabolism: 12, 12
- Folate Metabolism: 12, 8
- Citric Acid Cycle: 11, 18
- Cysteine Metabolism: 11, 13
- Histidine metabolism: 11, 12
- Oxidative Phosphorylation: 11, 19
- Murein Biosynthesis: 11, 7
- PHAs Metabolism: 10, 1
- Pentose phosphate pathway: 10, 12
- Glycine and Serine Metabolism: 8, 11
- Energy Metabolism: 7, 2
- Alanine and Aspartate Metabolism: 6, 6
- Reactions with no subsystem: 6, 6
- Pyruvate metabolism: 5, 5
- Nitrogen metabolism: 5, 3
- Glycine, serine and threonine metabolism: 5, 2
- Fatty acid activation: 5, 2
- Glutamate metabolism: 5, 5
- Vitamins and Cofactor Biosynthesis: 5, 3
- NAD Metabolism: 5, 4
- 4 hydroxyphenylacetate catabolism: 4, 1
- Carbohydrates and related molecules: 4, 1
- Glyoxylate and dicarboxylate metabolism: 4, 5
- Methylglyoxal Metabolism: 4, 4
- Anaplerotic Reactions: 4, 4
- Lipopolysaccharide Biosynthesis / Recycling: 4, 0
- Purine metabolism: 3, 1
- Sulfur metabolism: 3, 3
- Nucleotides: 3, 3
- Pyrimidine metabolism: 3, 2
- Folate biosynthesis: 3, 2
- Glycine, serine, alanine, and threonine metabolism: 3, 2
- Amino acids and related molecules: 3, 2
- Lipids: 2, 1
- Fatty Acid Degradation: 2, 2
- Nucleotides and nucleic acids: 2, 1
- Purine synthesis: 2, 1
- TCA cycle: 2, 4
- Amino Acid Metabolism: 2, 2
- Alternate Carbon and Nitrogen source, Amines and Polyamines Metabolism: 2, 1
- Starch and sucrose metabolism: 2, 1
- Aromatic Compound degradation: 2, 0
- Other Amino Acid Metabolism: 2, 2
- cyanophycin metabolism: 2, 1
- Glycerolipid metabolism: 2, 2
- Riboflavin metabolism: 2, 2
- Phosphate and sulfur: 2, 0
- Central Metabolism: 2, 1
- Calvin cycle/Pentose phosphate pathway: 2, 1
- Biomass and maintenance functions: 2, 3
- Gluconeogenesis: 2, 2
- Respiration: 2, 2
- Benzoate degradation: 1, 1
- Tyrosine metabolism: 1, 0
- Aminosugars metabolism: 1, 0
- Coenzymes and prosthetic groups: 1, 1
- Purine metabolism (De novo): 1, 2
- Stickland Reaction: 1, 1
- Redox Metabolism: 1, 2
- Cellulose Metabolism: 1, 1
- Transport, ABC system: 1, 0
- Phenylacetyl-CoA pathway: 1, 0
- Fructose and mannose metabolism: 1, 2
- Membrane bioenergetics: 1, 0
- Glycolysis: 1, 2
- Putative Transporters: 1, 0
- Butanoate metabolism: 1, 1
- Channel-type facilitator: 1, 4
- Anaplerotic Pathway: 1, 0
- Nucleotide Metabolism: 1, 1
- Polyprenyl Metabolism: 1, 1
- 1 2 Propanediol Catabolism: 1, 0
- Other: 1, 0
- Nitrite metabolism: 1, 1
- Phenylalanine metabolism: 1, 0
- Fatty Acid Metabolism: 1, 0
- Carbon fixation: 1, 2
- Glycogen and sucrose metabolism: 1, 1
- Cofactor and Prosthetic Group Metabolism: 1, 2
- Thiamine metabolism: 1, 0
- Tryptophan metabolism: 1, 1
- Aminosugar metabolism: 1, 1

Biomass reaction Biomass reaction: 0.000215957 10-Formyltetrahydrofolate + 0.497466 L-Alanine + 0.000215957 S-Adenosyl-L-methionine + 0.286451 L-Arginine + 0.233442 L-Asparagine + 0.233442 L-Aspartate + 52.4155 ATP + 0.00504062 Calcium + 0.00504062 Chloride + 0.000557809 Coenzyme A + 9.68419e-05 Co2+ + 0.129292 CTP + 0.000686609 Cu2+ + 0.0886878 L-Cysteine + 0.0253397 DATP + 0.0261638 DCTP + 0.0261638 DGTP + 0.0253397 DTTP + 0.000215957 Flavin adenine dinucleotide oxidized + 0.00650293 Fe2+ + 0.00756142 Fe3+ + 0.254849 L-Glutamine + 0.254849 L-Glutamate + 0.59329 Glycine + 0.208303 GTP + 47.0666 H2O + 0.0917461 L-Histidine + 0.281354 L-Isoleucine + 0.189029 Potassium + 0.436303 L-Leucine + 0.332324 L-Lysine + 0.148832 L-Methionine + 0.00840103 Magnesium + 0.000215957 5,10-Methylenetetrahydrofolate + 0.000669178 Mn2+ + 9.68419e-05 Menaquinol 8 + 0.00177318 Nicotinamide adenine dinucleotide + 0.000432883 Nicotinamide adenine dinucleotide phosphate + 0.179414 L-Phenylalanine + 0.214074 L-Proline + 0.000215957 Pyridoxal 5'-phosphate + 0.000215957 Riboflavin + 0.208977 L-Serine + 0.004201 Sulfate + 0.000215957 5,6,7,8-Tetrahydrofolate + 0.000215957 Thiamine diphosphate + 0.245675 L-Threonine + 0.0550478 L-Tryptophan + 0.133541 L-Tyrosine + 0.0968419 Undecaprenyl-diphospho-N-acetylmuramoyl-(N-acetylglucosamine)-L-ala-D-glu-meso-2,6-diaminopimeloyl-D-ala-D-ala + 0.139553 UTP + 0.409798 L-Valine + 0.000330231 Zinc => 52.2462 ADP + 52.2462 H+ + 52.242 Phosphate + 0.749462 Diphosphate